Multi-process regulation > TOR (Target Of Rapamycin) signalling > TORC complex > phosphatidylinositol kinase component TOR
Prasinoderma coloniale, MapMan bin assignment (PLAZA 5.0)

Identifier: 27.10.1.1
Parent bin: Multi-process regulation > TOR (Target Of Rapamycin) signalling > TORC complex

Genes assigned to this bin (1):
- PRCOL_00002418
